Carbohydrate-active enzymes of one genome, by CAZy family (locus or protein name [GenBank protein]).
Glycoside Hydrolases (GH) in 1 proteins; GlycosylTransferases (GT) in 33 proteins; Carbohydrate-Binding Modules (CBM) in 2 proteins

GH57
  E2N92_06675 [QYZ79136.1]
GT2
  E2N92_07540 [QYZ79300.1]
  E2N92_10955 [QYZ79904.1]
  E2N92_02910 [QYZ78453.1]
  E2N92_12695 [QYZ80227.1]
  E2N92_10930 [QYZ79900.1]
  E2N92_11205 [QYZ79948.1]
  E2N92_10470 [QYZ79819.1]
  E2N92_00240 [QYZ77964.1]
  E2N92_07615 [QYZ79301.1]
  E2N92_10685 [QYZ79854.1]
  E2N92_01840 (AglJ) [QYZ78258.1]
  E2N92_02940 [QYZ80376.1]
GT4
  E2N92_07640 [QYZ79305.1]
  E2N92_07210 [QYZ79240.1]
  E2N92_10690 [QYZ79855.1]
  E2N92_10720 [QYZ79861.1]
  E2N92_10540 [QYZ79832.1]
  E2N92_06670 [QYZ79135.1]
  E2N92_07645 [QYZ79306.1]
  E2N92_02895 [QYZ78450.1]
  E2N92_05180 [QYZ78861.1]
  E2N92_02875 [QYZ80373.1]
  E2N92_02915 [QYZ78454.1]
  E2N92_10735 [QYZ79864.1]
  E2N92_10950 [QYZ79903.1]
  E2N92_07650 [QYZ79307.1]
  E2N92_00235 [QYZ77963.1]
  E2N92_02900 [QYZ78451.1]
  E2N92_10725 [QYZ79862.1]
GT20
  E2N92_05175 [QYZ78860.1]
GT35
  E2N92_08150 (GlgP) [QYZ79403.1]
GT66
  E2N92_07215 [QYZ79241.1]
GTnc
  E2N92_10520 [QYZ79828.1]
CBM6+CBM6+CBM6+CBM6
  E2N92_07620 [QYZ79302.1]
CBM96
  E2N92_11285 [QYZ79964.1]

This is Methanofollis formosanus ML15.